External stimuli response > salinity > SOS (Salt Overly Sensitive) signalling pathway
Spirodela polyrhiza, MapMan bin assignment (MapMan store resource 545)

Identifier: 26.6.1
Parent bin: External stimuli response > salinity
Child terms with annotated genes: External stimuli response > salinity > SOS (Salt Overly Sensitive) signalling pathway > SOS3-SOS2 signalling (4); External stimuli response > salinity > SOS (Salt Overly Sensitive) signalling pathway > sodium:proton antiporter (SOS1) (1); External stimuli response > salinity > SOS (Salt Overly Sensitive) signalling pathway > pyridoxal kinase (SOS4/SNO1) (1); External stimuli response > salinity > SOS (Salt Overly Sensitive) signalling pathway > regulatory factor (SOS5) (1)

External stimuli response > salinity > SOS (Salt Overly Sensitive) signalling pathway > SOS3-SOS2 signalling (4):
- spipo0g0024000
- spipo8g0050400
- spipo27g0021300
- spipo21g0025000

External stimuli response > salinity > SOS (Salt Overly Sensitive) signalling pathway > sodium:proton antiporter (SOS1) (1):
spipo20g0012600

External stimuli response > salinity > SOS (Salt Overly Sensitive) signalling pathway > pyridoxal kinase (SOS4/SNO1) (1):
spipo8g0061300

External stimuli response > salinity > SOS (Salt Overly Sensitive) signalling pathway > regulatory factor (SOS5) (1):
- spipo23g0018000
